Organism: Paracoccus methylarcula. Proteins placed by automatic annotation (unreviewed entries).

Sub-pathway: phosphatidylglycerol from CDP-diacylglycerol
Step 2 of 2: phosphatidylglycerophosphatase (EC 3.1.3.27). Genes: A7A09_016710 (A0A3R7LIS1)
  a 1,2-diacyl-sn-glycero-3-phospho-(1'-sn-glycero-3'-phosphate) + H2O = a 1,2-diacyl-sn-glycero-3-phospho-(1'-sn-glycerol) + phosphate [RHEA:33751]

Pathway: phosphatidylglycerol biosynthesis (phospholipid metabolism) in Paracoccus methylarcula.
